# Propanoate metabolism - Actinia tenebrosa (Australian red waratah sea anemone)
KEGG pathway aten00640
Organism: Actinia tenebrosa (Australian red waratah sea anemone) (Eukaryotes > Animals > other Eumetazoa > Cnidarians)
Genes are placed on KEGG's reference pathway by orthology. The organism may not use every step.
Class: Metabolism > Carbohydrate metabolism

[Propanoyl-CoA metabolism, propanoyl-CoA => succinyl-CoA (module M00741, complete in this genome)]
1) Propanoyl-CoA => (S)-Methylmalonyl-CoA. ATP + Propanoyl-CoA + HCO3- <=> ADP + Orthophosphate + (S)-Methylmalonyl-CoA (R01859, EC 6.4.1.3). Catalysed by propionyl-CoA carboxylase alpha subunit: 116286391; propionyl-CoA carboxylase beta subunit: 116286817.
2) (S)-Methylmalonyl-CoA <=> (R)-Methylmalonyl-CoA. (R)-Methylmalonyl-CoA <=> (S)-Methylmalonyl-CoA (R02765, EC 5.1.99.1). Catalysed by methylmalonyl-CoA/ethylmalonyl-CoA epimerase: 116306131.
3) (R)-Methylmalonyl-CoA <=> Succinyl-CoA (R00833, EC 5.4.99.2). Catalysed by methylmalonyl-CoA mutase: 116299207.

[Malonate semialdehyde pathway, propanoyl-CoA => acetyl-CoA (module M00013, partly present)]
1) Propanoyl-CoA <=> Propenoyl-CoA. Electron-transferring flavoprotein + Propanoyl-CoA <=> Reduced electron-transferring flavoprotein + Propenoyl-CoA (R04432, EC 1.3.8.1). Catalysed by butyryl-CoA dehydrogenase: 116288799.
2) Propenoyl-CoA <=> 3-Hydroxypropionyl-CoA. 3-Hydroxypropionyl-CoA <=> Propenoyl-CoA + H2O (R03045, EC 4.2.1.17). Catalysed by enoyl-CoA hydratase: 116298439; enoyl-CoA hydratase / long-chain 3-hydroxyacyl-CoA dehydrogenase: 116304116.
3) 3-Hydroxypropionyl-CoA => 3-Hydroxypropanoate. 3-Hydroxypropanoate + CoA <=> 3-Hydroxypropionyl-CoA + H2O (R03158, EC 3.1.2.4). Catalysed by 3-hydroxyisobutyryl-CoA hydrolase: 116292511.
4) 3-Hydroxypropanoate <=> 3-Oxopropanoate. Reaction R01608. No gene is listed for this step.
5) 3-Oxopropanoate => Acetyl-CoA. 3-Oxopropanoate + CoA + NAD+ <=> Acetyl-CoA + CO2 + NADH + H+ (R00705, EC 1.2.1.18, 1.2.1.27). Catalysed by malonate-semialdehyde dehydrogenase (acetylating) / methylmalonate-semialdehyde dehydrogenase: 116297478. Alternatively: 3-Oxopropanoate + CoA + NADP+ <=> Acetyl-CoA + CO2 + NADPH + H+ (R00706, EC 1.2.1.18). Catalysed by malonate-semialdehyde dehydrogenase (acetylating) / methylmalonate-semialdehyde dehydrogenase: 116297478.

[Further reactions]
Propanoyl-CoA <=> Propionyladenylate. Propionyladenylate + CoA <=> AMP + Propanoyl-CoA (R00926, EC 6.2.1.1, 6.2.1.17). Catalysed by acetyl-CoA synthetase: 116287700, 116287894; propionyl-CoA synthetase: 116286480.
Propionyladenylate <=> Propanoate. ATP + Propanoate <=> Diphosphate + Propionyladenylate (R01354, EC 6.2.1.1, 6.2.1.17). Catalysed by acetyl-CoA synthetase: 116287700, 116287894; propionyl-CoA synthetase: 116286480.
Thiamin diphosphate + 2-Oxobutanoate => 2-(alpha-Hydroxypropyl)thiamine diphosphate. 2-Oxobutanoate + Thiamin diphosphate <=> 2-(alpha-Hydroxypropyl)thiamine diphosphate + CO2 (R10996, EC 1.2.4.4). Catalysed by 2-oxoisovalerate dehydrogenase E1 component subunit alpha: 116306359; 2-oxoisovalerate dehydrogenase E1 component subunit beta: 116290261.
2-(alpha-Hydroxypropyl)thiamine diphosphate + Enzyme N6-(lipoyl)lysine <=> Enzyme N6-(S-propyldihydrolipoyl)lysine + Thiamin diphosphate (R10997, EC 1.2.4.4). Catalysed by 2-oxoisovalerate dehydrogenase E1 component subunit alpha: 116306359; 2-oxoisovalerate dehydrogenase E1 component subunit beta: 116290261.
Enzyme N6-(S-propyldihydrolipoyl)lysine => Enzyme N6-(dihydrolipoyl)lysine + Propanoyl-CoA. Propanoyl-CoA + Enzyme N6-(dihydrolipoyl)lysine <=> CoA + Enzyme N6-(S-propyldihydrolipoyl)lysine (R10998, EC 2.3.1.168). Catalysed by 2-oxoisovalerate dehydrogenase E2 component (dihydrolipoyl transacylase): 116303664.
Enzyme N6-(dihydrolipoyl)lysine => Enzyme N6-(lipoyl)lysine. Enzyme N6-(dihydrolipoyl)lysine + NAD+ <=> Enzyme N6-(lipoyl)lysine + NADH + H+ (R07618, EC 1.8.1.4). Catalysed by dihydrolipoyl dehydrogenase: 116287806.
beta-Alanine <=> 3-Oxopropanoate. beta-Alanine + 2-Oxoglutarate <=> 3-Oxopropanoate + L-Glutamate (R00908, EC 2.6.1.19). Catalysed by 4-aminobutyrate aminotransferase / (S)-3-amino-2-methylpropionate transaminase: 116302375, 116302379.
Acetyl-CoA => Malonyl-CoA. ATP + Acetyl-CoA + HCO3- <=> ADP + Orthophosphate + Malonyl-CoA (R00742, EC 6.4.1.2). Catalysed by acetyl-CoA carboxylase / biotin carboxylase 1: 116308041.
Malonyl-CoA => Acetyl-CoA. Malonyl-CoA <=> Acetyl-CoA + CO2 (R00233, EC 4.1.1.9). Catalysed by malonyl-CoA decarboxylase: 116286966.
(S)-Methylmalonyl-CoA => Propanoyl-CoA. (S)-Methylmalonyl-CoA <=> Propanoyl-CoA + CO2 (R00923, EC 4.1.1.-). Catalysed by ethylmalonyl-CoA/methylmalonyl-CoA decarboxylase: 116294421.
(S)-Methylmalonate semialdehyde => Propanoyl-CoA. (S)-Methylmalonate semialdehyde + CoA + NAD+ <=> Propanoyl-CoA + CO2 + NADH + H+ (R00935, EC 1.2.1.27). Catalysed by malonate-semialdehyde dehydrogenase (acetylating) / methylmalonate-semialdehyde dehydrogenase: 116297478.
Succinate <=> Succinyl-CoA. GTP + Succinate + CoA <=> GDP + Orthophosphate + Succinyl-CoA (R00432, EC 6.2.1.4). Catalysed by succinyl-CoA synthetase alpha subunit: 116307395; succinyl-CoA synthetase beta subunit: 116286396, 116305138.

[Other genes on the map]
116294224: peroxisomal acyl-coenzyme
116288718: putative acyl-coenzyme
116290088: peroxisomal acyl-coenzyme

[Modules complete in this genome]
Propanoyl-CoA metabolism, propanoyl-CoA => succinyl-CoA (M00741)
